Amino acid catabolism

Organism: Setaria viridis
Source: Plant Reactome R-SVI-5655124; GO: amino acid catabolic process (GO:0009063)

Inferred computationally, by protein orthology, from the curated rice pathway; names of forms and residue numbers follow that pathway's proteins.

Part of: Amino acid metabolism
Child pathways:
- Asparagine degradation I
- Glutamate degradation
- Lysine degradation I
- Lysine degradation II
- Phenylalanine degradation III
- Threonine degradation
- tyrosine degradation I
- Proline degradation
- Valine degradation
- Cysteine degradation

Genes (sub-pathways included) (58): LOC117833371, LOC117834143, LOC117836010, LOC117836049, LOC117836422, LOC117836492, LOC117836625, LOC117838617, LOC117839734, LOC117840454, LOC117840635, LOC117841547, LOC117843352, LOC117843936, LOC117844724, LOC117844874, LOC117844883, LOC117845136, LOC117845643, LOC117846026, LOC117846159, LOC117846315, LOC117846808, LOC117846809, LOC117846873, LOC117847404, LOC117848640, LOC117848906, LOC117849432, LOC117850278, LOC117852555, LOC117852602, LOC117852631, LOC117852750, LOC117857306, LOC117857307, LOC117857888, LOC117859150, LOC117859826, LOC117860127, LOC117861090, LOC117861201, LOC117862746, LOC117862841, LOC117863290, LOC117863347, LOC117863672, LOC117863984, LOC117863985, LOC117864972, LOC117865024, LOC117865111, LOC117865176, LOC117865643, LOC117866846, LOC117866847, SEVIR_7G162400v2, SEVIR_7G326200v2